A KEGG organism pathway
Organism: Pseudomonas quebecensis (Prokaryotes > Bacteria > other Gammaproteobacteria > Pseudomonas)
Derived from the reference map by orthology, which does not show that the pathway is active here.
Only part of this genome's gene assignments is listed here.

Reactions:
- 3-Fluorocatechol => 2-Fluoro-cis,cis-muconate. 3-Fluorocatechol + Oxygen <=> 2-Fluoro-cis,cis-muconate (R08114, EC 1.13.11.1). Catalysed by catechol 1,2-dioxygenase: catA (OSC50_03275).
- 4-Fluorocatechol => 3-Fluoro-cis,cis-muconate. 4-Fluorocatechol + Oxygen <=> 3-Fluoro-cis,cis-muconate (R08115, EC 1.13.11.1). Catalysed by catechol 1,2-dioxygenase: catA.

This pathway is Fluorobenzoate degradation - Pseudomonas quebecensis.
KEGG pathway pqe00364
Class: Metabolism > Xenobiotics biodegradation and metabolism
